One subsystem of EMBL GEMs Curtobacterium pusillum AA3, a genome-scale metabolic model of Curtobacterium pusillum AA3: 12 reactions and 13 genes.
The model file names no subsystems; reactions are grouped by the subsystem or pathway that their identifiers have in BiGG, VMH, KEGG or MetaCyc, so a group may be only a fragment of its pathway.

- ATP + Alpha-D-Ribose 5-phosphate <=> AMP + H+ + 5-Phospho-alpha-D-ribose 1-diphosphate in the cytosol. Phosphoribosylpyrophosphate synthetase (EC 2.7.6.1), encoded by WP_079237321.1 or WP_079238333.1.
- ATP + 5-Phospho-alpha-D-ribose 1-diphosphate => Diphosphate + 1-(5-Phosphoribosyl)-ATP in the cytosol. ATP phosphoribosyltransferase (EC 2.4.2.17), encoded by WP_079236152.1.
- H2O + 1-(5-Phosphoribosyl)-ATP => H+ + Diphosphate + 1-(5-Phosphoribosyl)-AMP in the cytosol. Phosphoribosyl-ATP pyrophosphatase (EC 3.6.1.31), encoded by WP_079236150.1 or WP_079238914.1.
- H2O + 1-(5-Phosphoribosyl)-AMP => 1-(5-Phosphoribosyl)-5-[(5-phosphoribosylamino)methylideneamino]imidazole-4-carboxamide in the cytosol. Phosphoribosyl-AMP cyclohydrolase (EC 3.5.4.19), encoded by WP_079236150.1.
- 1-(5-Phosphoribosyl)-5-[(5-phosphoribosylamino)methylideneamino]imidazole-4-carboxamide <=> 5-[(5-phospho-1-deoxyribulos-1-ylamino)methylideneamino]-1-(5-phosphoribosyl)imidazole-4-carboxamide in the cytosol. 1-(5-phosphoribosyl)-5-[(5-phosphoribosylamino)methylideneamino)imidazole-4-carboxamide isomerase (EC 5.3.1.16), encoded by WP_079238656.1.
- L-Glutamine + 5-[(5-phospho-1-deoxyribulos-1-ylamino)methylideneamino]-1-(5-phosphoribosyl)imidazole-4-carboxamide => 5-Amino-1-(5-Phospho-D-ribosyl)imidazole-4-carboxamide + D-erythro-1-(Imidazol-4-yl)glycerol 3-phosphate + L-Glutamate + H+ in the cytosol. Imidazole-glycerol-3-phosphate synthase (EC 4.1.3.-), encoded by WP_079236151.1.
- D-erythro-1-(Imidazol-4-yl)glycerol 3-phosphate => H2O + 3-(Imidazol-4-yl)-2-oxopropyl phosphate in the cytosol. Imidazoleglycerol-phosphate dehydratase (EC 4.2.1.19), encoded by WP_079238654.1.
- L-Glutamate + 3-(Imidazol-4-yl)-2-oxopropyl phosphate => 2-Oxoglutarate + L-Histidinol phosphate in the cytosol. Histidinol-phosphate transaminase (EC 2.6.1.9), encoded by WP_079237927.1 or WP_079238653.1.
- H2O + L-Histidinol phosphate => L-Histidinol + Phosphate in the cytosol. Histidinol-phosphatase (EC 3.1.3.15), encoded by WP_079236299.1.
- H2O + L-Histidinol + 2 NAD+ => 3 H+ + L-Histidine + 2 NADH in the cytosol. Histidinol dehydrogenase (EC 1.1.1.23), encoded by WP_079235724.1.
- L-Histidine => Ammonium + Urocanate in the cytosol. Histidase r (EC 4.3.1.3), encoded by WP_079237334.1.
- H2O + Urocanate => 4-Imidazolone-5-propanoate in the cytosol. Urocanase (EC 4.2.1.49), no gene assigned.

Subsystem: Histidine metabolism